L-lysine biosynthesis via DAP pathway in Aspergillus sydowii CBS 593.65

Class: Amino-acid biosynthesis. Proteins placed by automatic annotation (unreviewed entries).

Sub-pathway: LL-2,6-diaminopimelate from (S)-tetrahydrodipicolinate (succinylase route)
Step 3 of 3: succinyl-diaminopimelate desuccinylase (EC 3.5.1.18). Genes: ASPSYDRAFT_49664 (A0A1L9T564)
  N-succinyl-(2S,6S)-2,6-diaminopimelate + H2O = (2S,6S)-2,6-diaminopimelate + succinate [RHEA:22608]
